tRNA modification in Roseiflexus RS-1

Genome GCF_000016665.1 (Chloroflexota); 29 of 67 orthologous groups present.

- DusA, tRNA-dihydrouridine synthase (COG0042; EC 1.3.1.91): ROSERS_RS04485 (WP_041333016.1, 335 aa)
- MiaA, tRNA A37 N6-isopentenylltransferase MiaA (COG0324; EC 2.5.1.75): ROSERS_RS17155 (WP_011958038.1, 305 aa)
- MiaB, tRNA A37 methylthiotransferase MiaB (COG0621; EC 2.8.4.3): ROSERS_RS02720 (WP_011955312.1, 472 aa), ROSERS_RS09750 (WP_232282846.1, 468 aa)
- TsaB, tRNA A37 threonylcarbamoyladenosine modification protein TsaB (COG1214): ROSERS_RS22450 (WP_011959030.1, 216 aa)
- TsaC, tRNA A37 threonylcarbamoyladenosine synthetase subunit TsaC/SUA5/YrdC (COG0009; EC 2.7.7.87): ROSERS_RS22270 (WP_011958996.1, 356 aa)
- TsaD, tRNA A37 threonylcarbamoyltransferase TsaD (COG0533; EC 2.3.1.234): ROSERS_RS20510 (WP_011958672.1, 371 aa)
- TsaE, tRNA A37 threonylcarbamoyladenosine biosynthesis protein TsaE (COG0802): ROSERS_RS22445 (WP_157041195.1, 173 aa)
- Trm11, tRNA G10 N-methylase Trm11 (COG1041; EC 2.1.1.214): ROSERS_RS11605 (WP_011956976.1, 393 aa), ROSERS_RS11800 (WP_011957009.1, 450 aa), ROSERS_RS19025 (WP_232282676.1, 286 aa), ROSERS_RS20955 (WP_157041178.1, 229 aa)
- TrmB, tRNA G46 N7-methylase TrmB (COG0220; EC 2.1.1.33): ROSERS_RS08640 (WP_011956409.1, 535 aa)
- TrmD, tRNA G37 N-methylase TrmD (COG0336; EC 2.1.1.228): ROSERS_RS19000 (WP_041334117.1, 263 aa)
- MnmA, tRNA U34 2-thiouridine synthase MnmA/TrmU, contains the PP-loop ATPase domain (COG0482; EC 2.8.1.13): ROSERS_RS11030 (WP_011956863.1, 373 aa)
- MnmE, tRNA U34 5-carboxymethylaminomethyl modifying GTPase MnmE/TrmE (COG0486): ROSERS_RS16260 (WP_041333916.1, 461 aa)
- MnmG, tRNA U34 5-carboxymethylaminomethyl modifying enzyme MnmG/GidA (COG0445): ROSERS_RS16295 (WP_011957873.1, 679 aa)
- PcnB, tRNA nucleotidyltransferase/poly(A) polymerase (COG0617; EC 2.7.7.72): ROSERS_RS10000 (WP_011956665.1, 459 aa), ROSERS_RS14655 (WP_011957559.1, 874 aa)
- QueD, 6-pyruvoyl-tetrahydropterin synthase (COG0720; EC 4.1.2.50): ROSERS_RS03630 (WP_011955475.1, 275 aa)
- SpoU, tRNA G18 (ribose-2'-O)-methylase SpoU (COG0566; EC 2.1.1.34): ROSERS_RS05330 (WP_011955797.1, 262 aa), ROSERS_RS12060 (WP_011957062.1, 432 aa), ROSERS_RS17835 (WP_011958158.1, 252 aa)
- TadA, tRNA(Arg) A34 adenosine deaminase TadA (COG0590; EC 3.5.4.33): ROSERS_RS12915 (WP_011957221.1, 190 aa)
- RluF, tRNA(Tyr)-35 pseudouridylate synthase RluF (COG1187): ROSERS_RS25495 (WP_011959260.1, 624 aa)
- Tgt, Queuine/archaeosine tRNA-ribosyltransferase (COG0343; EC 2.4.2.29): ROSERS_RS06720 (WP_011956058.1, 400 aa), ROSERS_RS10290 (WP_011956721.1, 373 aa)
- TrmA, tRNA/tmRNA/rRNA uracil-C5-methylase, TrmA/RlmC/RlmD family (COG2265; EC 2.1.1.35;EC 2.1.1.189;EC 2.1.1.190): ROSERS_RS01825 (WP_157040926.1, 429 aa), ROSERS_RS20065 (WP_011958587.1, 407 aa)
- Dcm, tRNA-C38 C5-methylase DNMT2/TRDMT1 (COG0270; EC 2.1.1.204): ROSERS_RS21190 (WP_011958790.1, 395 aa)
- CmoM, tRNA-U34 5-carboxymethoxyuridine methylase CmoM (COG2227; EC:2.1.1.-): ROSERS_RS02400 (WP_011955249.1, 309 aa), ROSERS_RS02405 (WP_198136348.1, 190 aa), ROSERS_RS04305 (WP_011955598.1, 159 aa), ROSERS_RS04405 (WP_011955615.1, 283 aa), ROSERS_RS05680 (WP_011955863.1, 237 aa), ROSERS_RS09510 (WP_232282806.1, 263 aa), ROSERS_RS09880 (WP_041335087.1, 235 aa), ROSERS_RS12330 (WP_011957109.1, 410 aa), ROSERS_RS12365 (WP_011957112.1, 406 aa), ROSERS_RS12515 (WP_011957143.1, 221 aa), ROSERS_RS13785 (WP_011957393.1, 289 aa), ROSERS_RS24465 (WP_083763333.1, 883 aa), ROSERS_RS24620 (WP_232282743.1, 254 aa), ROSERS_RS25355 (WP_011958763.1, 274 aa)
- TapT, tRNA-U47 aminocarboxypropyltransferase TapT (COG1187; EC:2.5.1.25): ROSERS_RS25495 (WP_011959260.1, 624 aa)
- TrmN6, tRNA1(Val) A37 N6-methylase TrmN6 (COG4123; EC 2.1.1.223): ROSERS_RS11480 (WP_011956953.1, 495 aa)
- TrmR, tRNA 5-hydroxyU34 O-methylase TrmR/YrrM (COG4122; EC 2.1.1.-): ROSERS_RS13510 (WP_011957339.1, 217 aa), ROSERS_RS15245 (WP_011957673.1, 220 aa)
- Trm14, tRNA-G6 N2-methylase Trm14 (COG0116; EC 2.1.1.256): ROSERS_RS11760 (WP_011957001.1, 349 aa), ROSERS_RS14420 (WP_157041092.1, 362 aa)
- TruA, tRNA-U38,U39,U40 pseudouridine synthase TruA (COG0101; EC 5.4.99.12): ROSERS_RS05970 (WP_011955916.1, 270 aa)
- TruB, tRNA-U55 pseudouridine synthase TruB (COG0130; EC 5.4.99.25): ROSERS_RS19370 (WP_011958451.1, 300 aa)
- Tyw1, Wyosine [tRNA(Phe)-imidazoG37] synthetase (COG0731; EC 4.1.3.44): ROSERS_RS04190 (WP_011955576.1, 320 aa)
Not found in this genome: MiaE (COG4445), TcdA (COG1179), Bud32 (COG3642), Pcc1 (COG2892), MnmC (COG4121), QueA (COG0809), QueC (COG0603), QueE (COG0602), QueFC (COG0780), QueG (COG1600), CCA1 (COG1746), Cgi121 (COG1617), Gcd14 (COG2519), Pus10 (COG1258), SEN2 (COG1676), SelU (COG2603), Tan1 (COG1818), Thg1 (COG4021), TiaS (COG1571), TilS (COG0037), TmcA (COG1444), TmcAL (COG1323), Trl1 (COG5324), Trm4 (COG0144), Trm5 (COG2520), Trm7 (COG0293), TrmFO (COG1206), TrmJ (COG0565), CmoB (COG0500), TrmK (COG2384), TrmL (COG0219), TrmO (COG1720), TrmY (COG1901), Trm1 (COG1867), Trm10 (COG2419), TruD (COG0585), Tyw3 (COG1590),  (COG2117)
